Pathway: Citrate cycle (TCA cycle) - Corynebacterium mustelae
KEGG pathway cmv00020
Organism: Corynebacterium mustelae (Prokaryotes > Bacteria > Actinomycetota > Corynebacterium)
Genes are placed on KEGG's reference pathway by orthology. The organism may not use every step.
Class: Metabolism > Carbohydrate metabolism

The citrate cycle (TCA cycle, Krebs cycle) is an important aerobic pathway for the final steps of the oxidation of carbohydrates and fatty acids. The cycle starts with acetyl-CoA, the activated form of acetate, derived from glycolysis and pyruvate oxidation for carbohydrates and from beta oxidation of fatty acids. The two-carbon acetyl group in acetyl-CoA is transferred to the four-carbon compound of oxaloacetate to form the six-carbon compound of citrate. In a series of reactions two carbons in citrate are oxidized to CO2 and the reaction pathway supplies NADH for use in the oxidative phosphorylation and other metabolic processes. The pathway also supplies important precursor metabolites including 2-oxoglutarate. At the end of the cycle the remaining four-carbon part is transformed back to oxaloacetate. According to the genome sequence data, many organisms seem to lack genes for the full cycle, but contain genes for specific segments.

## Citrate cycle (TCA cycle, Krebs cycle) (module M00009, complete in this genome)
Step 1: Acetyl-CoA + Oxaloacetate <=> Citrate. Citrate + CoA <=> Acetyl-CoA + H2O + Oxaloacetate (R00351, EC 2.3.3.1). Catalysed by citrate synthase: gltA (CMUST_04720).
Step 2: Citrate <=> Isocitrate. Citrate <=> cis-Aconitate + H2O (R01325, EC 4.2.1.3). Catalysed by aconitate hydratase: acn (CMUST_08280). Then: Isocitrate <=> cis-Aconitate + H2O (R01900, EC 4.2.1.3). Catalysed by aconitate hydratase: acn. Alternatively: Citrate <=> Isocitrate (R01324, EC 4.2.1.3). Catalysed by aconitate hydratase: acn.
Step 3: Isocitrate => 2-Oxoglutarate. Isocitrate + NADP+ <=> Oxalosuccinate + NADPH + H+ (R01899, EC 1.1.1.42). Catalysed by isocitrate dehydrogenase: icd (CMUST_03240). Then: Oxalosuccinate <=> 2-Oxoglutarate + CO2 (R00268, EC 1.1.1.42). Catalysed by isocitrate dehydrogenase: icd. Alternatively: Isocitrate + NADP+ <=> 2-Oxoglutarate + CO2 + NADPH + H+ (R00267, EC 1.1.1.42). Catalysed by isocitrate dehydrogenase: icd.
Step 4: 2-Oxoglutarate + Enzyme N6-(lipoyl)lysine => [Dihydrolipoyllysine-residue succinyltransferase] S-succinyldihydrolipoyllysine. 2-Oxoglutarate + Thiamin diphosphate <=> 3-Carboxy-1-hydroxypropyl-ThPP + CO2 (R00621, EC 1.2.4.2). Catalysed by multifunctional 2-oxoglutarate metabolism enzyme: odhA (CMUST_06145). Then: 3-Carboxy-1-hydroxypropyl-ThPP + Enzyme N6-(lipoyl)lysine <=> [Dihydrolipoyllysine-residue succinyltransferase] S-succinyldihydrolipoyllysine + Thiamin diphosphate (R03316, EC 1.2.4.2). Catalysed by multifunctional 2-oxoglutarate metabolism enzyme: odhA. Alternatively: 2-Oxoglutarate + Enzyme N6-(lipoyl)lysine <=> [Dihydrolipoyllysine-residue succinyltransferase] S-succinyldihydrolipoyllysine + CO2 (R01700, EC 1.2.4.2). Catalysed by multifunctional 2-oxoglutarate metabolism enzyme: odhA.
Step 5: [Dihydrolipoyllysine-residue succinyltransferase] S-succinyldihydrolipoyllysine <=> Succinyl-CoA + Enzyme N6-(dihydrolipoyl)lysine. Succinyl-CoA + Enzyme N6-(dihydrolipoyl)lysine <=> CoA + [Dihydrolipoyllysine-residue succinyltransferase] S-succinyldihydrolipoyllysine (R02570, EC 2.3.1.61). Catalysed by multifunctional 2-oxoglutarate metabolism enzyme: odhA.
Step 6: Enzyme N6-(dihydrolipoyl)lysine <=> Enzyme N6-(lipoyl)lysine. Enzyme N6-(dihydrolipoyl)lysine + NAD+ <=> Enzyme N6-(lipoyl)lysine + NADH + H+ (R07618, EC 1.8.1.4). Catalysed by dihydrolipoyl dehydrogenase: lpd (CMUST_01415).
Step 7: Succinyl-CoA <=> Succinate. Succinyl-CoA + Acetate <=> Acetyl-CoA + Succinate (R10343, EC 2.8.3.18). Catalysed by succinyl-CoA:acetate CoA-transferase: cat1 (CMUST_12890).
Step 8: Succinate <=> Fumarate. Quinone + Succinate <=> Hydroquinone + Fumarate (R02164, EC 1.3.5.1). Catalysed by succinate dehydrogenase flavoprotein subunit: sdhA (CMUST_01450); succinate dehydrogenase iron-sulfur subunit: CMUST_01455; succinate dehydrogenase cytochrome b subunit: sdhB (CMUST_01445).
Step 9: Fumarate <=> (S)-Malate. (S)-Malate <=> Fumarate + H2O (R01082, EC 4.2.1.2). Catalysed by fumarate hydratase, class II: fumC (CMUST_05620).
Step 10: (S)-Malate => Oxaloacetate. (S)-Malate + NAD+ <=> Oxaloacetate + NADH + H+ (R00342, EC 1.1.1.37). Catalysed by malate dehydrogenase: mdh (CMUST_12145). Alternatively: (S)-Malate + Quinone <=> Oxaloacetate + Hydroquinone (R00361, EC 1.1.5.4). Catalysed by malate dehydrogenase (quinone): mqo (CMUST_09425).

## Pyruvate oxidation, pyruvate => acetyl-CoA (module M00307, complete in this genome)
Step 1: Pyruvate + Thiamin diphosphate => 2-(alpha-Hydroxyethyl)thiamine diphosphate. Pyruvate + Thiamin diphosphate <=> 2-(alpha-Hydroxyethyl)thiamine diphosphate + CO2 (R00014, EC 1.2.4.1). Catalysed by pyruvate dehydrogenase E1 component: aceE (CMUST_11330).
Step 2: 2-(alpha-Hydroxyethyl)thiamine diphosphate + Enzyme N6-(lipoyl)lysine <=> [Dihydrolipoyllysine-residue acetyltransferase] S-acetyldihydrolipoyllysine + Thiamin diphosphate (R03270, EC 1.2.4.1). Catalysed by pyruvate dehydrogenase E1 component: aceE.
Step 3: [Dihydrolipoyllysine-residue acetyltransferase] S-acetyldihydrolipoyllysine <=> Acetyl-CoA + Enzyme N6-(dihydrolipoyl)lysine. Acetyl-CoA + Enzyme N6-(dihydrolipoyl)lysine <=> CoA + [Dihydrolipoyllysine-residue acetyltransferase] S-acetyldihydrolipoyllysine (R02569, EC 2.3.1.12). Catalysed by pyruvate dehydrogenase E2 component (dihydrolipoyllysine-residue acetyltransferase): aceF (CMUST_11075).
  Alternative to steps 1-3: Pyruvate => Acetyl-CoA. Pyruvate + CoA + NAD+ <=> Acetyl-CoA + CO2 + NADH + H+ (R00209, EC 1.2.1.104). Catalysed by pyruvate dehydrogenase E1 component: aceE; dihydrolipoyl dehydrogenase: lpd; pyruvate dehydrogenase E2 component (dihydrolipoyllysine-residue acetyltransferase): aceF.
Step 4: Enzyme N6-(dihydrolipoyl)lysine <=> Enzyme N6-(lipoyl)lysine. Reaction R07618 (lpd), as in step 6 of module M00009.

## Further reactions
  Oxaloacetate => Phosphoenolpyruvate. GTP + Oxaloacetate <=> GDP + Phosphoenolpyruvate + CO2 (R00431, EC 4.1.1.32). Catalysed by phosphoenolpyruvate carboxykinase (GTP): pckG (CMUST_14070).
  Oxaloacetate => Phosphoenolpyruvate. ITP + Oxaloacetate <=> IDP + Phosphoenolpyruvate + CO2 (R00726, EC 4.1.1.32). Catalysed by phosphoenolpyruvate carboxykinase (GTP): pckG.
  Pyruvate => Oxaloacetate. ATP + Pyruvate + HCO3- <=> ADP + Orthophosphate + Oxaloacetate (R00344, EC 6.4.1.1). Catalysed by pyruvate carboxylase: CMUST_03410.

## Compounds on the reference map, across all species
Pyruvate; Acetyl-CoA; 2-Oxoglutarate; Oxaloacetate; Succinate; Thiamin diphosphate; Phosphoenolpyruvate; Succinyl-CoA; Fumarate; (S)-Malate; Citrate; Isocitrate; cis-Aconitate; 2-(alpha-Hydroxyethyl)thiamine diphosphate; Oxalosuccinate; 3-Carboxy-1-hydroxypropyl-ThPP; Enzyme N6-(lipoyl)lysine; Enzyme N6-(dihydrolipoyl)lysine; [Dihydrolipoyllysine-residue succinyltransferase] S-succinyldihydrolipoyllysine; [Dihydrolipoyllysine-residue acetyltransferase] S-acetyldihydrolipoyllysine

## Modules complete in this genome
  Citrate cycle, first carbon oxidation, oxaloacetate => 2-oxoglutarate (M00010)
  Citrate cycle, second carbon oxidation, 2-oxoglutarate => oxaloacetate (M00011)
  Gluconeogenesis, oxaloacetate => fructose-6P (M00003)
  Citrate cycle (TCA cycle, Krebs cycle) (M00009)
  Pyruvate oxidation, pyruvate => acetyl-CoA (M00307)

## Related pathways
  Glycolysis / Gluconeogenesis; Ascorbate and aldarate metabolism; Fatty acid biosynthesis; Fatty acid degradation; Oxidative phosphorylation; Arginine biosynthesis; Alanine, aspartate and glutamate metabolism; Valine, leucine and isoleucine degradation; Tyrosine metabolism; D-Amino acid metabolism; Glyoxylate and dicarboxylate metabolism
